Minicystis-rosea (paromita98/RECONSTRUCTION-OF-GENOME-SCALE-METABOLIC-MODEL): L-tyrosine degradation I
Organism: Minicystis rosea
8 reactions and 2 genes.

1. L-Tryptophan:2-oxoglutarate aminotransferase (rxn00483_c0), EC 2.6.1.1, 2.6.1.57, 2.6.1.27
   2-Oxoglutarate + L-Tryptophan <=> L-Glutamate + Indolepyruvate  (cytosol)
   Genes: NZ_CP016211_1_1309306_1310451

2. 5-Hydroxy-L-tryptophan:2-oxoglutarate aminotransferase (rxn01947_c0), EC 2.6.1.1, 2.6.1.57, 2.6.1.27
   2-Oxoglutarate + 5-Hydroxy-L-tryptophan <=> L-Glutamate + 5-Hydroxyindolepyruvate  (cytosol)
   Genes: NZ_CP016211_1_1309306_1310451

3. Phenylpyruvate:oxygen oxidoreductase (hydroxylating,decarboxylating) (rxn00999_c0), EC 1.13.11.27
   O2 + Phenylpyruvate => CO2 + 2-Hydroxyphenylacetate  (cytosol)
   Genes: NZ_CP016211_1_1553640_1552621

4. 4-Hydroxyphenylpyruvate:oxygen oxidoreductase (hydroxylating,decarboxylating) (rxn01827_c0), EC 1.13.11.27
   O2 + p-hydroxyphenylpyruvate => CO2 + Homogentisate  (cytosol)
   Genes: NZ_CP016211_1_1553640_1552621

5. Homogentisate:oxygen 1,2-oxidoreductase (decyclizing) (rxn01825_c0), EC 1.13.11.5
   O2 + Homogentisate => H+ + 4-Maleylacetoacetate  (cytosol)

6. 4-Maleylacetoacetate cis-trans-isomerase (rxn02276_c0), EC 5.2.1.2
   4-Maleylacetoacetate <=> Fumarylacetoacetate  (cytosol)

7. 4-fumarylacetoacetate fumarylhydrolase (rxn00993_c0), EC 3.7.1.2
   H2O + Fumarylacetoacetate => H+ + Fumarate + Acetoacetate  (cytosol)

8. 3-Maleylpyruvate cis-trans-isomerase (rxn02728_c0), EC 5.2.1.2
   Maleylpyruvate <=> 3-Fumarylpyruvate  (cytosol)

Genes: NZ_CP016211_1_1309306_1310451, NZ_CP016211_1_1553640_1552621